Organism: Lolium perenne
Source: MapMan bin assignment (PLAZA 5.0)

U2-type-intron-specific major spliceosome (63):
V3.Lp_chr1_0G10198, V3.Lp_chr1_0G14140, V3.Lp_chr1_0G14154, V3.Lp_chr1_0G17328, V3.Lp_chr1_0G18152, V3.Lp_chr1_0G4120, V3.Lp_chr1_0G6546, V3.Lp_chr1_0G8028, V3.Lp_chr1_0G8768, V3.Lp_chr1_0G8830, V3.Lp_chr1_0G9284, V3.Lp_chr1_0G9594, V3.Lp_chr2_0G10504, V3.Lp_chr2_0G12142, V3.Lp_chr2_0G14622, V3.Lp_chr2_0G23448, V3.Lp_chr2_0G9064, V3.Lp_chr3_0G10076, V3.Lp_chr3_0G14482, V3.Lp_chr3_0G14864, V3.Lp_chr3_0G22258, V3.Lp_chr3_0G2956, V3.Lp_chr3_0G8172, V3.Lp_chr4_0G10190, V3.Lp_chr4_0G1178,
V3.Lp_chr4_0G13704, V3.Lp_chr4_0G14482, V3.Lp_chr4_0G16, V3.Lp_chr4_0G20552, V3.Lp_chr4_0G2204, V3.Lp_chr4_0G22142, V3.Lp_chr4_0G22748, V3.Lp_chr4_0G22828, V3.Lp_chr4_0G23578, V3.Lp_chr4_0G25028, V3.Lp_chr4_0G26056, V3.Lp_chr4_0G2910, V3.Lp_chr4_0G4604, V3.Lp_chr4_0G780, V3.Lp_chr5_0G10274, V3.Lp_chr5_0G14316, V3.Lp_chr5_0G15574, V3.Lp_chr5_0G18644, V3.Lp_chr5_0G9630, V3.Lp_chr6_0G11446, V3.Lp_chr6_0G14940, V3.Lp_chr6_0G15040, V3.Lp_chr6_0G15160, V3.Lp_chr6_0G20724, V3.Lp_chr6_0G2530,
V3.Lp_chr6_0G2820, V3.Lp_chr6_0G5374, V3.Lp_chr6_0G788, V3.Lp_chr6_0G880, V3.Lp_chr6_0G9148, V3.Lp_chr7_0.1G10164, V3.Lp_chr7_0.1G10186, V3.Lp_chr7_0.1G11804, V3.Lp_chr7_0.1G154, V3.Lp_chr7_0.1G4592, V3.Lp_chr7_0.1G5778, V3.Lp_chr7_0.1G6082, V3.Lp_chr7_0.1G7904

U1/U2/U4/U5-associated Sm accessory ribonucleoprotein complex (10):
V3.Lp_chr2_0G15620, V3.Lp_chr2_0G5156, V3.Lp_chr3_0G25534, V3.Lp_chr4_0G17716, V3.Lp_chr4_0G19900, V3.Lp_chr6_0G10396, V3.Lp_chr6_0G5200, V3.Lp_chr6_0G9496, V3.Lp_chr7_0.1G11730, V3.Lp_chr7_0.1G6602

U6-associated LSm accessory ribonucleoprotein complex (7):
V3.Lp_chr3_0G9954 V3.Lp_chr2_0G16244 V3.Lp_chr7_0.1G7016 V3.Lp_chr1_0G19944 V3.Lp_chr2_0G22304 V3.Lp_chr6_0G9786 V3.Lp_chr3_0G20366

U12-type-intron-specific minor spliceosome (8):
V3.Lp_chr1_0G14098, V3.Lp_chr1_0G9210, V3.Lp_chr2_0G14174, V3.Lp_chr2_0G23446, V3.Lp_chr3_0G6616, V3.Lp_chr3_0G9784, V3.Lp_chr5_0G16460, V3.Lp_chr6_0G9870

Spliceosome-associated non-snRNP MOS4-associated complex (20):
V3.Lp_chr1_0G14140, V3.Lp_chr7_0.1G1366, V3.Lp_chr3_0G10102, V3.Lp_chr3_0G12972, V3.Lp_chr6_0G2632, V3.Lp_chr3_0G20986, V3.Lp_chr4_0G17910, V3.Lp_chr3_0G9928, V3.Lp_chr6_0G16584, V3.Lp_chr4_0G23114, V3.Lp_chr3_0G6934, V3.Lp_chr7_0.1G9640, V3.Lp_chr5_0G18798, V3.Lp_chr7_0.1G680, V3.Lp_chr5_0G5620, V3.Lp_chr6_0G11170, V3.Lp_chr1_0G8160, V3.Lp_chr1_0G16030, V3.Lp_chr4_0G26874, V3.Lp_chr4_0G18196

Spliceosome-associated non-snRNP factor activities (24):
V3.Lp_chr4_0G28962, V3.Lp_chr6_0G18108, V3.Lp_chr5_0G744, V3.Lp_chr3_0G11612, V3.Lp_chr4_0G13476, V3.Lp_chr3_0G16120, V3.Lp_chr1_0G13792, V3.Lp_chr7_0.1G1628, V3.Lp_chr3_0G2600, V3.Lp_chr2_0G4232, V3.Lp_chr7_0.1G7598, V3.Lp_chr5_0G370, V3.Lp_chr4_0G7078, V3.Lp_chr7_0.1G4332, V3.Lp_chr4_0G13128, V3.Lp_chr7_0.1G390, V3.Lp_chr3_0G13254, V3.Lp_chr1_0G4424, V3.Lp_chr1_0G1488, V3.Lp_chr7_0.1G5552, V3.Lp_chr4_0G18872, V3.Lp_chr7_0.1G880, V3.Lp_chr6_0G1492, V3.Lp_chr7_0.1G7602

Spliceosome assembly and disassembly (21):
V3.Lp_chr4_0G29838, V3.Lp_chr6_0G792, V3.Lp_chr5_0G3530, V3.Lp_chr3_0G12402, V3.Lp_chr1_0G13284, V3.Lp_chr6_0G18116, V3.Lp_chr5_0G4384, V3.Lp_chr1_0G5838, V3.Lp_chr2_0G8072, V3.Lp_chr6_0G19910, V3.Lp_chr4_0G21758, V3.Lp_chr1_0G19896, V3.Lp_chr6_0G1988, V3.Lp_chr7_0.1G2542, V3.Lp_chr6_0G1980, V3.Lp_chr4_0G7158, V3.Lp_chr7_0.1G8176, V3.Lp_chr4_0G570, V3.Lp_chr5_0G3524, V3.Lp_chr5_0G2042, V3.Lp_chr7_0.1G6802

Degrading (1):
V3.Lp_chr4_0G6464

MapMan bin: RNA processing > pre-mRNA splicing
Identifier: 16.2
Parent bin: RNA processing
Child terms with annotated genes: RNA processing > pre-mRNA splicing > U2-type-intron-specific major spliceosome (63); RNA processing > pre-mRNA splicing > U1/U2/U4/U5-associated Sm accessory ribonucleoprotein complex (10); RNA processing > pre-mRNA splicing > U6-associated LSm accessory ribonucleoprotein complex (7); RNA processing > pre-mRNA splicing > U12-type-intron-specific minor spliceosome (8); RNA processing > pre-mRNA splicing > spliceosome-associated non-snRNP MOS4-associated complex (MAC) (20); RNA processing > pre-mRNA splicing > spliceosome-associated non-snRNP factor activities (24); RNA processing > pre-mRNA splicing > spliceosome assembly and disassembly (21); RNA processing > pre-mRNA splicing > intron-lariat-RNA degrading (1)
